N(7)-methylguanine-tRNA biosynthesis in Rothia kristinae

Class: tRNA modification. Proteins placed by automatic annotation (unreviewed entries).

Member: tRNA (guanine(46)-N(7))-methyltransferase (EC 2.1.1.33). Genes: trmB (AN277_0204095, A0A199NTB4)
  guanosine(46) in tRNA + S-adenosyl-L-methionine = N(7)-methylguanosine(46) in tRNA + S-adenosyl-L-homocysteine [RHEA:42708]
